Carbohydrate-active enzymes of one genome, by CAZy family (locus or protein name [GenBank protein]).
Glycoside Hydrolases (GH) in 81 proteins; GlycosylTransferases (GT) in 44 proteins; Polysaccharide Lyases (PL) in 2 proteins; Carbohydrate Esterases (CE) in 6 proteins; Carbohydrate-Binding Modules (CBM) in 6 proteins

GH1 (1): ACNFJ7_06780 [XPT63746.1]
GH2 (5): ACNFJ7_17195 [XPT62462.1]; ACNFJ7_01710 [XPT62812.1]; ACNFJ7_01725 (GalA) [XPT62815.1]; ACNFJ7_01115 (GalA) [XPT62699.1]; ACNFJ7_02575 [XPT62975.1]
GH3 (8): ACNFJ7_08070 [XPT63992.1]; ACNFJ7_00440 (NagZ) [XPT62583.1]; ACNFJ7_03245 [XPT63101.1]; ACNFJ7_12775 [XPT61630.1]; ACNFJ7_06200 [XPT63642.1]; ACNFJ7_01705 [XPT62811.1]; ACNFJ7_14950 [XPT62032.1]; ACNFJ7_14390 [XPT61927.1]
GH5 (3): ACNFJ7_09620 [XPT61044.1]; ACNFJ7_06785 [XPT64111.1]; ACNFJ7_02660 [XPT64068.1]
GH9 (1): ACNFJ7_08130 [XPT64004.1]
GH10 (1): ACNFJ7_08120 [XPT64002.1]
GH13 (3): ACNFJ7_01605 [XPT62792.1]; ACNFJ7_01610 [XPT62793.1]; ACNFJ7_13390 [XPT61744.1]
GH15 (1): ACNFJ7_08145 [XPT64007.1]
GH16 (1): ACNFJ7_10190 [XPT61151.1]
GH18+CE4+GT2 (1): ACNFJ7_08105 [XPT63999.1]
GH20 (1): ACNFJ7_01715 [XPT62813.1]
GH23 (3): ACNFJ7_05270 [XPT63481.1]; ACNFJ7_05520 [XPT63522.1]; ACNFJ7_04160 [XPT64080.1]
GH25 (1): ACNFJ7_16485 [XPT62329.1]
GH27 (2): ACNFJ7_12740 [XPT61623.1]; ACNFJ7_02565 [XPT62973.1]
GH28 (2): ACNFJ7_01540 [XPT62779.1]; ACNFJ7_05885 [XPT63583.1]
GH29 (2): ACNFJ7_05610 [XPT63534.1]; ACNFJ7_01110 [XPT62698.1]
GH29+CBM32 (1): ACNFJ7_01685 [XPT62807.1]
GH30 (1): ACNFJ7_02560 [XPT62972.1]
GH31 (3): ACNFJ7_15240 [XPT62089.1]; ACNFJ7_05615 [XPT63535.1]; ACNFJ7_17180 [XPT62459.1]
GH35 (2): ACNFJ7_05620 [XPT63536.1]; ACNFJ7_09920 [XPT61099.1]
GH39 (2): ACNFJ7_04670 [XPT64088.1]; ACNFJ7_05020 [XPT63434.1]
GH42 (1): ACNFJ7_01105 [XPT62697.1]
GH43 (3): ACNFJ7_00955 [XPT62676.1]; ACNFJ7_02675 [XPT62993.1]; ACNFJ7_05960 [XPT63596.1]
GH43+CBM32 (1): ACNFJ7_02585 [XPT62977.1]
GH43+CBM91 (3): ACNFJ7_14085 [XPT61872.1]; ACNFJ7_00240 [XPT62544.1]; ACNFJ7_01510 [XPT62774.1]
GH51 (3): ACNFJ7_02580 [XPT62976.1]; ACNFJ7_14330 [XPT61915.1]; ACNFJ7_12750 [XPT61625.1]
GH67 (1): ACNFJ7_08125 [XPT64003.1]
GH68 (2): ACNFJ7_10165 [XPT61147.1]; ACNFJ7_06915 [XPT63771.1]
GH74 (1): ACNFJ7_05625 [XPT63537.1]
GH84 (1): ACNFJ7_05785 [XPT63563.1]
GH89 (1): ACNFJ7_01265 (fragment) [XPT62727.1]
GH92 (4): ACNFJ7_06835 [XPT63756.1]; ACNFJ7_09745 [XPT61067.1]; ACNFJ7_05880 [XPT63582.1]; ACNFJ7_01695 [XPT62809.1]
GH102 (1): ACNFJ7_00030 [XPT62506.1]
GH103 (1): ACNFJ7_04390 [XPT63319.1]
GH105 (1): ACNFJ7_03950 [XPT63238.1]
GH115 (2): ACNFJ7_11415 [XPT61378.1]; ACNFJ7_14065 [XPT61868.1]
GH125 (1): ACNFJ7_01700 [XPT62810.1]
GH130 (2): ACNFJ7_13790 [XPT61815.1]; ACNFJ7_13395 [XPT61745.1]
GH144 (1): ACNFJ7_03235 [XPT63099.1]
GH146 (2): ACNFJ7_10360 [XPT61182.1]; ACNFJ7_03250 [XPT64074.1]
GH154 (1): ACNFJ7_03930 [XPT63234.1]
GH171 (1): ACNFJ7_06270 (fragment) [XPT63655.1]
GHnc (2): ACNFJ7_17670 [XPT64207.1]; ACNFJ7_16545 [XPT62341.1]
GT1 (3): ACNFJ7_08325 [XPT64042.1]; ACNFJ7_00220 [XPT62540.1]; ACNFJ7_08390 (WelK) [XPT60810.1]
GT2 (8): ACNFJ7_10975 [XPT61294.1]; ACNFJ7_08395 [XPT60811.1]; ACNFJ7_08380 [XPT60808.1]; ACNFJ7_02510 [XPT62964.1]; ACNFJ7_15695 [XPT62176.1]; ACNFJ7_11975 [XPT61478.1]; ACNFJ7_01535 [XPT62778.1]; ACNFJ7_16090 [XPT62253.1]
GT2+GT2 (1): ACNFJ7_11990 [XPT61480.1]
GT4 (15): ACNFJ7_11950 [XPT61473.1]; ACNFJ7_01815 [XPT62831.1]; ACNFJ7_07200 [XPT63827.1]; ACNFJ7_03310 [XPT63112.1]; ACNFJ7_13785 [XPT61814.1]; ACNFJ7_01440 [XPT64060.1]; ACNFJ7_06815 [XPT63752.1]; ACNFJ7_10905 [XPT61280.1]; ACNFJ7_15430 [XPT62127.1]; ACNFJ7_15445 [XPT62130.1]; ACNFJ7_17250 [XPT62473.1]; ACNFJ7_06790 (GlF) (fragment) [XPT63747.1]; ACNFJ7_14300 [XPT61909.1]; ACNFJ7_13385 [XPT61743.1]; ACNFJ7_13460 [XPT61757.1]
GT9 (3): ACNFJ7_11985 (fragment) [XPT64149.1]; ACNFJ7_11980 (fragment) [XPT61479.1]; ACNFJ7_12045 [XPT61491.1]
GT20 (1): ACNFJ7_08150 [XPT64008.1]
GT28 (1): ACNFJ7_00360 (MurG) [XPT62567.1]
GT39 (1): ACNFJ7_16100 (fragment) [XPT62255.1]
GT51 (4): ACNFJ7_13565 [XPT61774.1]; ACNFJ7_12595 [XPT61596.1]; ACNFJ7_10095 [XPT61133.1]; ACNFJ7_00530 (MtgA) [XPT62600.1]
GT107 (1): ACNFJ7_13475 [XPT61760.1]
GT119 (2): ACNFJ7_00355 [XPT64200.1]; ACNFJ7_00890 (RodA) [XPT62665.1]
GTnc (3): ACNFJ7_13865 [XPT61830.1]; ACNFJ7_06810 [XPT63751.1]; ACNFJ7_13470 [XPT61759.1]
PL1 (1): ACNFJ7_01595 [XPT62790.1]
PL11 (1): ACNFJ7_07655 [XPT63914.1]
CE1 (1): ACNFJ7_02600 [XPT62980.1]
CE2 (2): ACNFJ7_14210 [XPT61894.1]; ACNFJ7_15725 [XPT62182.1]
CE8 (1): ACNFJ7_08335 [XPT64044.1]
CE9 (1): ACNFJ7_01765 (NagA) [XPT62821.1]
CBM85 (1): ACNFJ7_11435 [XPT61382.1]

The entry described above is Sphingomonas sp. HT-1.